One subsystem of AGORA2 Agrobacterium fabrum str C58, a genome-scale metabolic model of Agrobacterium fabrum str C58, version 2.01: 17 reactions and 8 genes.

reaction | equation | compartment | EC | gene rule | PMID
1-deoxy-D-xylulose 5-phosphate synthase | Glyceraldehyde 3-phosphate + proton + Pyruvate → Carbon dioxide + 1-deoxy-D-xylulose 5-phosphate | cytosol | 4.1.3.37 | 176299.1.742.peg | -
1-deoxy-D-xylulose reductoisomerase, reversible | 1-deoxy-D-xylulose 5-phosphate + proton + Nicotinamide adenine dinucleotide phosphate - reduced ⇌ 2-C-methyl-D-erythritol 4-phosphate + Nicotinamide adenine dinucleotide phosphate | cytosol | 1.1.1.267 | dxr [Atu2612] | -
2-C-methyl-D-erythritol 4-phosphate cytidylyltransferase | 2-C-methyl-D-erythritol 4-phosphate + CTP + proton → 4-(cytidine 5-diphospho)-2-C-methyl-D-erythritol + Diphosphate | cytosol | 2.7.7.60 | ATU_RS07110 [Atu1443] | -
4-(cytidine 5-diphospho)-2-C-methyl-D-erythritol kinase | 4-(cytidine 5-diphospho)-2-C-methyl-D-erythritol + ATP → 2-phospho-4-(cytidine 5-diphospho)-2-C-methyl-D-erythritol + ADP + proton | cytosol | 2.7.1.148 | ATU_RS03095 [Atu0632] | -
2-C-methyl-D-erythritol 2,4-cyclodiphosphate synthase | 2-phospho-4-(cytidine 5-diphospho)-2-C-methyl-D-erythritol → 2-C-methyl-D-erythritol 2,4-cyclodiphosphate + CMP | cytosol | 4.6.1.12 | ATU_RS07110 [Atu1443] | -
2C-methyl-D-erythritol 2,4 cyclodiphosphate dehydratase | 2-C-methyl-D-erythritol 2,4-cyclodiphosphate + Nicotinamide adenine dinucleotide - reduced → 1-hydroxy-2-methyl-2-(E)-butenyl 4-diphosphate + Water + Nicotinamide adenine dinucleotide | cytosol | 1.17.7.1 | ispG [Atu2723] | -
1-hydroxy-2-methyl-2-(E)-butenyl 4-diphosphate reductase (dmpp) | 1-hydroxy-2-methyl-2-(E)-butenyl 4-diphosphate + proton + Nicotinamide adenine dinucleotide - reduced → Dimethylallyl diphosphate + Water + Nicotinamide adenine dinucleotide | cytosol | 1.17.1.2 | ispH [Atu0774] | -
4-hydroxy-3-methylbut-2-enyl diphosphate reductase (NADP), reversible | 1-hydroxy-2-methyl-2-(E)-butenyl 4-diphosphate + proton + Nicotinamide adenine dinucleotide phosphate - reduced ⇌ Dimethylallyl diphosphate + Water + Nicotinamide adenine dinucleotide phosphate | cytosol | 1.17.1.2 | ispH [Atu0774] | -
1-hydroxy-2-methyl-2-(E)-butenyl 4-diphosphate reductase (ipdp) | 1-hydroxy-2-methyl-2-(E)-butenyl 4-diphosphate + proton + Nicotinamide adenine dinucleotide - reduced → Water + Isopentenyl diphosphate + Nicotinamide adenine dinucleotide | cytosol | 1.17.1.2 | ispH [Atu0774] | -
all-trans-Heptaprenyltransferase | all-trans-Heptaprenyl diphosphate + Isopentenyl diphosphate → all-trans-Octaprenyl diphosphate + Diphosphate | cytosol | 2.5.1.90 | - | -
trans-hexaprenyltranstransferase | all-trans-Hexaprenyl diphosphate + Isopentenyl diphosphate → all-trans-Heptaprenyl diphosphate + Diphosphate | cytosol | 2.5.1.30 | - | -
Hexaprenyl-pyrophosphate-synthase | Farnesyl diphosphate + 3 Isopentenyl diphosphate → all-trans-Hexaprenyl diphosphate + 3 Diphosphate | cytosol | 2.5.1.83 | - | -
isopentenyl-diphosphateNAD(P)+ oxidoreductase | 1-hydroxy-2-methyl-2-(E)-butenyl 4-diphosphate + proton + Nicotinamide adenine dinucleotide phosphate - reduced → Water + Isopentenyl diphosphate + Nicotinamide adenine dinucleotide phosphate | cytosol | 1.17.1.2 | ispH [Atu0774] | -
geranylgeranyltransferase | 2 2-trans,6-trans,10-trans-geranylgeranyl diphosphate(3-) ⇌ Prephytoene diphosphate + Diphosphate | cytosol | 2.5.1.32 | ATU_RS07690 [Atu1560] | -
geranylgeranyltransferase | Prephytoene diphosphate ⇌ Phytoene + Diphosphate | cytosol | 2.5.1.32 | ATU_RS07690 [Atu1560] | -
geranylgeranyltransferase | Prephytoene diphosphate ⇌ 15-cis-Phytoene + Diphosphate | cytosol | 2.5.1.32 | ATU_RS07690 [Atu1560] | -
solanesyl-diphosphate:4-hydroxybenzoate nonaprenyltransferase | 4-hydroxybenzoate + all-trans-Nonaprenyl diphosphate; solanesyl diphosphate ⇌ Nonaprenyl-4-hydroxybenzoate + Diphosphate | cytosol | - | ubiA [Atu0651] | -

Subsystem: Terpenoid backbone biosynthesis